A KEGG organism pathway
Organism: Rhizobium rhizogenes K84 (Prokaryotes > Bacteria > Alphaproteobacteria > Rhizobium)
The steps and any description are KEGG's general ones. This genome's genes are matched to them by orthology.

[Reactions]
Palmitoyl-CoA => Hexadecanoic acid. Palmitoyl-CoA + H2O <=> CoA + Hexadecanoic acid (R01274, EC 3.1.2.2, 3.1.2.20, 3.1.2.-). Catalysed by acyl-CoA thioesterase I: tesA (Arad_4384); acyl-CoA thioesterase II: tesB (Arad_4453); acyl-CoA thioesterase: Arad_2745.

The pathway described above: Biosynthesis of unsaturated fatty acids - Rhizobium rhizogenes K84
KEGG pathway ara01040
Class: Metabolism > Lipid metabolism
